Pathway: Toluene degradation - Streptomyces reticuli
KEGG pathway srw00623
Organism: Streptomyces reticuli (Prokaryotes > Bacteria > Actinomycetota > Streptomyces)
Projected from a reference pathway through KEGG orthologs, so not all of it need apply to this organism.
Class: Metabolism > Xenobiotics biodegradation and metabolism

## Toluene degradation, toluene => benzoate (module M00538, partly present)
1. Toluene => Benzyl alcohol. Reaction R02550. No gene is listed for this step.
2. Benzyl alcohol => Benzaldehyde. Benzyl alcohol + NAD+ <=> Benzaldehyde + NADH + H+ (R01763, EC 1.1.1.90). Catalysed by aryl-alcohol dehydrogenase: xylB (TUE45_pSRc_0558).
3. Benzaldehyde => Benzoate. Benzaldehyde + NAD+ + H2O <=> Benzoate + NADH + H+ (R01419, EC 1.2.1.28). Catalysed by benzaldehyde dehydrogenase (NAD): xylC_1 (TUE45_01158).

## Further reactions
  3-Hydroxybenzaldehyde => 3-Hydroxybenzoate. 3-Hydroxybenzaldehyde + NAD+ + H2O <=> 3-Hydroxybenzoate + NADH + H+ (R07667, EC 1.2.1.28). Catalysed by benzaldehyde dehydrogenase (NAD): xylC_1.
  4-Hydroxybenzaldehyde => 4-Hydroxybenzoate. 4-Hydroxybenzaldehyde + NAD+ + H2O <=> 4-Hydroxybenzoate + NADH + H+ (R01293, EC 1.2.1.28). Catalysed by benzaldehyde dehydrogenase (NAD): xylC_1.
  3-Chloro-2-methyldienelactone => 3-Chloro-2-methylmaleylacetate. 3-Chloro-2-methyldienelactone + H2O <=> 3-Chloro-2-methylmaleylacetate (R09220, EC 3.1.1.45). Catalysed by carboxymethylenebutenolidase: clcD (TUE45_00833), clcD (TUE45_pSRc_0600).
  2-Chloro-5-methyl-cis-dienelactone => 2-Chloro-5-methylmaleylacetate. 2-Chloro-5-methyl-cis-dienelactone + H2O <=> 2-Chloro-5-methylmaleylacetate (R09222, EC 3.1.1.45). Catalysed by carboxymethylenebutenolidase: clcD.
